Organism: Zea mays NC350
Source: MaizeGDB_E2P2_NC350 E2P2 pathway table (computationally predicted pathway/genome database)

Reaction steps:
1. 3-(glutathion-S-yl)-(3-methyl)butanol + H2O => S-(3-methylbutan-3-yl)-L-cysteinylglycine + L-glutamate (EC 3.4.19.13)
   enzyme: glutathione gamma-glutamate hydrolase, encoded by Zm00036ab083400, Zm00036ab346460
2. S-(3-methylbutan-3-yl)-L-cysteinylglycine + H2O => felinine + glycine (EC 3.4.13)
   no enzyme is linked to this step in the database
3. felinine => 3-methyl-3-sulfanylbutan-1-ol + 2-aminoprop-2-enoate
   no enzyme is linked to this step in the database
4. 2-aminoprop-2-enoate => 2-iminopropanoate (spontaneous)
5. 2-iminopropanoate + H2O => pyruvate + ammonium (EC 3.5.99.10; spontaneous)
   enzyme: 2-iminobutanoate/2-iminopropanoate deaminase, encoded by Zm00036ab332670

Genes (3): Zm00036ab083400, Zm00036ab346460, Zm00036ab332670

The pathway described above is: felinine and 3-methyl-3-sulfanylbutan-1-ol biosynthesis

Identifier: PWY-8001
Pathway class: Sulfur-Containing Secondary Compound Biosynthesis
Evidence in the reference record: computational

Summary (from the reference record of this pathway):
The domestic cat (Felis catus) performs scent marking by spraying urine onto a vertical surface. Cat urine contains a large amount of the unusual amino acid felinine, which is detectable only in small felids such as the domestic cat, the bobcat (Lynx rufus), and the lynx (Lynx lynx). Felinine is uncommon in other species, including the large felids [PMID 13093671, 8590373]. Felinine is formed from S-(3-methylbutan-3-yl)-L-cysteinylglycine by the action of cauxin, a carboxylesterase expressed only in the kidney that is secreted from the kidney-proximal straight tubular cells into the urine. Cauxin is excreted in a species-, sex-, and age-dependent manner, and its urine concentration is particularly high in male cats. The urine of normal male cats contains about 0.5–1.0 mg/ml of protein, of which cauxin comprises ~90% [PMID 17045831]. Felinine itself is odorless, but it decomposes into the volatile mercaptan 3-methyl-3-sulfanylbutan-1-ol, which has a strong characteristic sulfur odor (Miyazaki et al. 2006a). Several related compounds are also detected in cat urine, including 3-methyl-3-sulfanylbutyl formate and 3-methyl-3-(methylsulfanyl)butan-1-ol [PMID 13093671, 6380542, 17052611]. 3-methyl-3-sulfanylbutan-1-ol, which is also present in cat feces, is a major male sex recognition pheromone in cats [PMID 29637491]. 3-methyl-3-sulfanylbutan-1-ol has also been reported from several fruits. It is present in Sauvignon blanc wines and passion fruit juice [PMID 10898639]. A series of 3-methyl-2-sulfanylbutan-1-ol alkanoates, with various chain lengths, was reproted from peel extract of fruits of wild-growing Citrus trifoliata (hardy orange) [PMID 17488024].
